Organism: Acromyrmex heyeri. Proteins placed by automatic annotation (unreviewed entries).

Sub-pathway: xanthine from guanine
Step 1 of 1: guanine deaminase (EC 3.5.4.3). Genes: Gda (G6Z77_0015603, A0A836JQ34)
  guanine + H2O + H(+) = xanthine + NH4(+) [RHEA:14665]

Pathway: guanine degradation (purine metabolism) in Acromyrmex heyeri.
